A KEGG organism pathway
Organism: Catenulispora acidiphila (Prokaryotes > Bacteria > Actinomycetota > Catenulispora)
Derived from the reference map by orthology, which does not show that the pathway is active here.

Reaction sequence 1 (genes listed for only part of it)
(1) D-Glyceraldehyde 3-phosphate + Pyruvate <=> 1-Deoxy-D-xylulose 5-phosphate. Pyruvate + D-Glyceraldehyde 3-phosphate <=> 1-Deoxy-D-xylulose 5-phosphate + CO2 (R05636, EC 2.2.1.7). Catalysed by 1-deoxy-D-xylulose-5-phosphate synthase: Caci_6415.
(2) 1-Deoxy-D-xylulose 5-phosphate => 2-C-Methyl-D-erythritol 4-phosphate. 2-C-Methyl-D-erythritol 4-phosphate + NADP+ <=> 1-Deoxy-D-xylulose 5-phosphate + NADPH + H+ (R05688, EC 1.1.1.267). Catalysed by 1-deoxy-D-xylulose-5-phosphate reductoisomerase: Caci_7762.
(3) 2-C-Methyl-D-erythritol 4-phosphate => 4-(Cytidine 5'-diphospho)-2-C-methyl-D-erythritol. 2-C-Methyl-D-erythritol 4-phosphate + CTP <=> 4-(Cytidine 5'-diphospho)-2-C-methyl-D-erythritol + Diphosphate (R05633, EC 2.7.7.60). Catalysed by 2-C-methyl-D-erythritol 4-phosphate cytidylyltransferase: Caci_8146.
(4) 4-(Cytidine 5'-diphospho)-2-C-methyl-D-erythritol => 2-Phospho-4-(cytidine 5'-diphospho)-2-C-methyl-D-erythritol. 4-(Cytidine 5'-diphospho)-2-C-methyl-D-erythritol + ATP <=> 2-Phospho-4-(cytidine 5'-diphospho)-2-C-methyl-D-erythritol + ADP (R05634, EC 2.7.1.148). Catalysed by 4-diphosphocytidyl-2-C-methyl-D-erythritol kinase: Caci_0590.
(5) 2-Phospho-4-(cytidine 5'-diphospho)-2-C-methyl-D-erythritol => 2-C-Methyl-D-erythritol 2,4-cyclodiphosphate. 2-Phospho-4-(cytidine 5'-diphospho)-2-C-methyl-D-erythritol <=> 2-C-Methyl-D-erythritol 2,4-cyclodiphosphate + CMP (R05637, EC 4.6.1.12). Catalysed by 2-C-methyl-D-erythritol 2,4-cyclodiphosphate synthase: Caci_8147.
(6) 2-C-Methyl-D-erythritol 2,4-cyclodiphosphate => 1-Hydroxy-2-methyl-2-butenyl 4-diphosphate. Reaction R08689 or R10859. No gene is listed for this step.
(7) 1-Hydroxy-2-methyl-2-butenyl 4-diphosphate => Isopentenyl diphosphate. 1-Hydroxy-2-methyl-2-butenyl 4-diphosphate + 2 Reduced ferredoxin + 2 H+ <=> Isopentenyl diphosphate + 2 Oxidized ferredoxin + H2O (R05884, EC 1.17.7.4). Catalysed by 4-hydroxy-3-methylbut-2-en-1-yl diphosphate reductase: Caci_8273.
(8) Isopentenyl diphosphate <=> Dimethylallyl diphosphate (R01123, EC 5.3.3.2). Catalysed by isopentenyl-diphosphate Delta-isomerase: Caci_5925.

Further reactions
* Acetyl-CoA <=> Acetoacetyl-CoA. 2 Acetyl-CoA <=> CoA + Acetoacetyl-CoA (R00238, EC 2.3.1.16, 2.3.1.9). Catalysed by acetyl-CoA C-acetyltransferase: Caci_0639, Caci_1259, Caci_1370, Caci_1568, Caci_3092, Caci_5262, Caci_5352.
* Acetoacetyl-CoA + Acetyl-CoA => (S)-3-Hydroxy-3-methylglutaryl-CoA. (S)-3-Hydroxy-3-methylglutaryl-CoA + CoA <=> Acetyl-CoA + H2O + Acetoacetyl-CoA (R01978, EC 2.3.3.10). Catalysed by hydroxymethylglutaryl-CoA synthase: Caci_5351.
* trans-Anhydromevalonate 5-phosphate => Isopentenyl phosphate. trans-Anhydromevalonate 5-phosphate <=> Isopentenyl phosphate + CO2 (R12895, EC 4.1.1.126). Catalysed by flavin prenyltransferase: Caci_3656, Caci_8071.
* Geranyl diphosphate + Isopentenyl diphosphate => 2-cis,6-trans-Farnesyl diphosphate. Geranyl diphosphate + Isopentenyl diphosphate <=> 2-cis,6-trans-Farnesyl diphosphate + Diphosphate (R08528, EC 2.5.1.68). Catalysed by short-chain Z-isoprenyl diphosphate synthase: Caci_0733.
* 1-Hydroxy-2-methyl-2-butenyl 4-diphosphate => Dimethylallyl diphosphate. Dimethylallyl diphosphate + 2 Oxidized ferredoxin + H2O <=> 1-Hydroxy-2-methyl-2-butenyl 4-diphosphate + 2 Reduced ferredoxin + 2 H+ (R08210, EC 1.17.7.4). Catalysed by 4-hydroxy-3-methylbut-2-en-1-yl diphosphate reductase: Caci_8273.
* trans,trans-Farnesyl diphosphate => di-trans,poly-cis-Undecaprenyl diphosphate. trans,trans-Farnesyl diphosphate + 8 Isopentenyl diphosphate <=> di-trans,poly-cis-Undecaprenyl diphosphate + 8 Diphosphate (R06447, EC 2.5.1.31). Catalysed by undecaprenyl diphosphate synthase: Caci_7038.

Name of this pathway: Terpenoid backbone biosynthesis - Catenulispora acidiphila
KEGG pathway cai00900
Class: Metabolism > Metabolism of terpenoids and polyketides

Terpenoids, also known as isoprenoids, are a large class of natural products consisting of isoprene (C5) units. There are two biosynthetic pathways, the mevalonate pathway and the non-mevalonate pathway or the MEP/DOXP pathway, for the terpenoid building blocks: isopentenyl diphosphate (IPP) and dimethylallyl diphosphate (DMAPP). The action of prenyltransferases then generates higher-order building blocks: geranyl diphosphate (GPP), farsenyl diphosphate (FPP), and geranylgeranyl diphosphate (GGPP), which are the precursors of monoterpenoids (C10), sesquiterpenoids (C15), and diterpenoids (C20), respectively. Condensation of these building blocks gives rise to the precursors of sterols (C30) and carotenoids (C40). The MEP/DOXP pathway is absent in higher animals and fungi, but in green plants the MEP/DOXP and mevalonate pathways co-exist in separate cellular compartments. The MEP/DOXP pathway, operating in the plastids, is responsible for the formation of essential oil monoterpenes and linalyl acetate, some sesquiterpenes, diterpenes, and carotenoids and phytol. The mevalonate pathway, operating in the cytosol, gives rise to triterpenes, sterols, and most sesquiterpenes.

Modules complete in this genome
* C5 isoprenoid biosynthesis, non-mevalonate pathway (M00096)
